One subsystem of EMBL GEMs Desulfotomaculum ferrireducens GSS09, a genome-scale metabolic model of Desulfotomaculum ferrireducens GSS09: 6 reactions and 1 gene.
The model file names no subsystems; reactions are grouped by the subsystem or pathway that their identifiers have in BiGG, VMH, KEGG or MetaCyc, so a group may be only a fragment of its pathway.

reaction | equation | compartment | EC | gene rule | PMID
3-methylbutanoic acid transport via diffusion (extracellular to periplasm) | 3-Methylbutanoic acid [extracellular space] ⇌ 3-Methylbutanoic acid [periplasm] | several | - | WP_077715054.1 | -
Arsenate transporter (extracellular to periplasm) | Arsenate [extracellular space] ⇌ Arsenate [periplasm] | several | - | WP_077715054.1 | -
Benzoate transport via diffusion (extracellular to periplasm) | Benzoate [extracellular space] ⇌ Benzoate [periplasm] | several | - | WP_077715054.1 | -
Guanine transport via diffusion (extracellular to periplasm) | Guanine [extracellular space] ⇌ Guanine [periplasm] | several | - | WP_077715054.1 | -
4-hydroxyphenylacetate transport via diffusion (extracellular to periplasm) | 4-Hydroxyphenylacetate [extracellular space] ⇌ 4-Hydroxyphenylacetate [periplasm] | several | - | - | -
Toluene  outer membrane porin transport | Toluene [extracellular space] ⇌ Toluene [periplasm] | several | - | WP_077715054.1 | -

Subsystem: Transport, Outer Membrane